MapMan bin: Protein modification > phosphorylation > TKL protein kinase superfamily > protein kinase (LRR-IX)
Species: Triticum dicoccoides
Database: MapMan bin assignment (PLAZA 5.0)
Identifier: 18.4.1.9
Parent bin: Protein modification > phosphorylation > TKL protein kinase superfamily

Genes assigned to this bin (6):
LOC119285840, LOC119286873, LOC119294840, TRIDC2AG078960, TRIDC2BG087240, TRIDC4BG025710
